A KEGG organism pathway
Organism: Leishmania braziliensis (Eukaryotes > Protists > Euglenozoa > Kinetoplasts)
Genes are placed on KEGG's reference pathway by orthology. The organism may not use every step.

Interactions and regulation (reference wiring, genes placed by orthology)
- Cobamide coenzyme activates LBRM_27_0310 [MUT].
- Cobamide coenzyme binds LBRM_03_0510 [MMAA].
- LBRM_03_0510 [MMAA] binds LBRM_27_0310 [MUT].

Genes
- LBRM_25_1140: conserved hypothetical protein [K14617]
- LBRM_34_0160: conserved hypothetical protein [K14617]
- LBRM_03_0510: kinase-like protein [K07588; EC 3.6.5.-]
- LBRM_27_0310: putative methylmalonyl-coenzyme a mutase [K01847; EC 5.4.99.2]
- LBRM_07_0090: putative cobalamin-dependent methionine synthase [K00548; EC 2.1.1.13]

The pathway described above: Cobalamin transport and metabolism - Leishmania braziliensis
KEGG pathway lbz04980
Class: Organismal Systems > Digestive system
